Tetrahydrofolate biosynthesis in Ruegeria denitrificans

Class: Cofactor biosynthesis. Proteins placed by automatic annotation (unreviewed entries).

Sub-pathway: 7,8-dihydrofolate from 2-amino-4-hydroxy-6-hydroxymethyl-7,8-dihydropteridine diphosphate and 4-aminobenzoate
Step 1 of 2: dihydropteroate synthase (EC 2.5.1.15). Genes: folP (RUE5091_01161, A0A0P1IG33)
  (7,8-dihydropterin-6-yl)methyl diphosphate + 4-aminobenzoate = 7,8-dihydropteroate + diphosphate [RHEA:19949]
Step 2 of 2: tetrahydrofolate synthase (EC 6.3.2.17); dihydrofolate synthase (EC 6.3.2.12). Genes: fgs (RUE5091_01796, A0A0P1I8G7)
  (6S)-5,6,7,8-tetrahydrofolyl-(gamma-L-Glu)(n) + L-glutamate + ATP = (6S)-5,6,7,8-tetrahydrofolyl-(gamma-L-Glu)(n+1) + ADP + phosphate + H(+) [RHEA:10580]
  7,8-dihydropteroate + L-glutamate + ATP = 7,8-dihydrofolate + ADP + phosphate + H(+) [RHEA:23584]
  (6R)-5,10-methylenetetrahydrofolyl-(gamma-L-Glu)(n) + L-glutamate + ATP = (6R)-5,10-methylenetetrahydrofolyl-(gamma-L-Glu)(n+1) + ADP + phosphate + H(+) [RHEA:51912]
  10-formyltetrahydrofolyl-(gamma-L-Glu)(n) + L-glutamate + ATP = 10-formyltetrahydrofolyl-(gamma-L-Glu)(n+1) + ADP + phosphate + H(+) [RHEA:51904]

Not placed at a step:
Other members. Genes: folK (RUE5091_03976, A0A0P1IJG4)
